MapMan bin: Nutrient uptake
Species: Triticum dicoccoides
Database: MapMan bin assignment (PLAZA 5.0)
Identifier: 25
Child terms with annotated genes: Nutrient uptake > nitrogen assimilation (87); Nutrient uptake > sulfur assimilation (16); Nutrient uptake > phosphorus assimilation (58); Nutrient uptake > metal homeostasis (153)

Nutrient uptake > nitrogen assimilation (87):
LOC119267728, LOC119268802, LOC119269062, LOC119275604, LOC119275756, LOC119275999, LOC119277054, LOC119286889, LOC119289514, LOC119292214, LOC119292248, LOC119300151, LOC119301960, LOC119303507, LOC119312163, LOC119312616, LOC119314649, LOC119316984, LOC119316986, LOC119318095, LOC119319280, LOC119325165, LOC119325320, LOC119325484, LOC119326331,
LOC119333024, LOC119339166, LOC119339641, LOC119353479, LOC119358826, LOC119365980, LOC119367121, TRIDC1AG031790, TRIDC1AG031800, TRIDC1BG027300, TRIDC1BG037210, TRIDC2AG056360, TRIDC2BG016760, TRIDC2BG019410, TRIDC2BG059380, TRIDC3AG029840, TRIDC3AG038080, TRIDC3AG059810, TRIDC3AG059820, TRIDC3BG027510, TRIDC3BG042860, TRIDC3BG044820, TRIDC4AG008800, TRIDC4BG007380, TRIDC4BG042280,
TRIDC5AG000930, TRIDC5AG002150, TRIDC5AG039830, TRIDC5AG076160, TRIDC5BG001960, TRIDC6AG002110, TRIDC6AG003740, TRIDC6AG003760, TRIDC6AG003780, TRIDC6AG004020, TRIDC6AG004030, TRIDC6AG023420, TRIDC6AG045200-67354, TRIDC6AG045200-99544, TRIDC6AG046190, TRIDC6AG048910, TRIDC6AG053800, TRIDC6AG054020, TRIDC6BG003060, TRIDC6BG005460, TRIDC6BG005470, TRIDC6BG005480, TRIDC6BG005700, TRIDC6BG005710, TRIDC6BG038840,
TRIDC6BG058370, TRIDC6BG062860, TRIDC7AG042110, TRIDC7AG049350, TRIDC7AG055310, TRIDC7AG059770, TRIDC7AG064410, TRIDC7BG026150, TRIDC7BG033230, TRIDC7BG044480, TRIDC7BG054210, TRIDC7BG054220

Nutrient uptake > sulfur assimilation (16):
LOC119328606, TRIDC3BG011340, TRIDC2BG004010, LOC119285941, LOC119291323, LOC119303098, TRIDC2AG030120, LOC119353946, TRIDC4AG026090, LOC119363511, TRIDC2AG003400, LOC119335974, TRIDC5BG059990, TRIDC2BG029610, LOC119348900, TRIDC4AG006370

Nutrient uptake > phosphorus assimilation (58):
- LOC119318455 (phosphate transporter PHO1-2-like)
- LOC119324131 (phosphate transporter PHO1-2-like)
- TRIDC4AG065630
- TRIDC2AG021510
- LOC119367302 (probable E3 ubiquitin-protein ligase BAH1-like 1)
- TRIDC7AG063020
- LOC119287627 (inorganic phosphate transporter 1-2-like)
- LOC119312386 (inorganic phosphate transporter 1-6-like)
- LOC119266821 (probable ubiquitin-conjugating enzyme E2 23)
- TRIDC7BG058620
- TRIDC5BG076440
- LOC119337488 (phosphate transporter PHO1-3-like)
- LOC119328205 (probable inorganic phosphate transporter 1-10)
- LOC119289529 (probable inorganic phosphate transporter 1-12)
- TRIDC7AG065110
- LOC119289289 (inorganic phosphate transporter 1-11-like)
- TRIDC5AG071850
- TRIDC4AG062150
- LOC119349481 (probable ubiquitin-conjugating enzyme E2 24)
- LOC119312664 (probable inorganic phosphate transporter 1-8)
- LOC119287628 (inorganic phosphate transporter 1-2-like)
- LOC119294046 (probable inorganic phosphate transporter 1-12)
- LOC119287609 (SPX domain-containing protein 4-like)
- TRIDC6BG066040
- LOC119318452 (phosphate transporter PHO1-2-like)
- LOC119291317 (probable ubiquitin-conjugating enzyme E2 24)
- LOC119291799 (inorganic phosphate transporter 1-2-like)
- LOC119291936 (probable inorganic phosphate transporter 1-7)
- LOC119319284 (probable inorganic phosphate transporter 1-4)
- TRIDC2BG005570
- TRIDC4AG053750
- TRIDC4BG002220
- LOC119337010 (SPX domain-containing protein 1-like)
- LOC119332981 (putative inorganic phosphate transporter 1-13)
- LOC119333479 (putative inorganic phosphate transporter 1-13)
- TRIDC5BG068630
- TRIDC3BG017480
- LOC119287625 (inorganic phosphate transporter 1-2-like)
- LOC119329284 (SPX domain-containing protein 1-like)
- TRIDC7BG056610
- LOC119325217 (probable inorganic phosphate transporter 1-8)
- LOC119311659 (probable E3 ubiquitin-protein ligase BAH1-like 1)
- TRIDC4AG055080
- TRIDC4AG062110
- LOC119291797 (inorganic phosphate transporter 1-2-like)
- TRIDC4AG018280
- TRIDC4AG053740
- TRIDC7AG029710
- LOC119353346 (probable E3 ubiquitin-protein ligase BAH1-like 1)
- LOC119267199 (protein PHOSPHATE STARVATION RESPONSE 2-like)
- TRIDC5AG054190
- TRIDC2BG005560
- LOC119274438 (probable ubiquitin-conjugating enzyme E2 23)
- LOC119336088 (probable inorganic phosphate transporter 1-10)
- LOC119312617 (SPX domain-containing protein 4-like)
- TRIDC5AG063980
- TRIDC2BG025490
- TRIDC2BG005520

Nutrient uptake > metal homeostasis (153):
LOC119272256 LOC119274546 LOC119274818 LOC119276720 LOC119277794 LOC119278664 LOC119281673 LOC119285057 LOC119285513 LOC119286818 LOC119290437 LOC119291192 LOC119294077 LOC119294900 LOC119295665 LOC119300258 LOC119300998 LOC119301502 LOC119304116 LOC119304374 LOC119306699 LOC119308515 LOC119309325 LOC119314274 LOC119314708
LOC119316441 LOC119316554 LOC119316926 LOC119317201 LOC119317204 LOC119317294 LOC119317295 LOC119318492 LOC119318911 LOC119321809 LOC119322600 LOC119322710 LOC119323101 LOC119323111 LOC119324209 LOC119324976 LOC119325023 LOC119325615 LOC119325955 LOC119326297 LOC119329087 LOC119330196 LOC119331558 LOC119332673 LOC119335559
LOC119337002 LOC119337101 LOC119338114 LOC119338314 LOC119349373 LOC119349685 LOC119351874 LOC119352363 LOC119352811 LOC119352918 LOC119353097 LOC119353188 LOC119354257 LOC119354976 LOC119355256 LOC119355926 LOC119359717 LOC119359718 LOC119361851 LOC119362191 LOC119362308 LOC119364082 LOC119364113 LOC119367838 TRIDC1AG038160
TRIDC1AG041920 TRIDC1AG061130 TRIDC1BG043410 TRIDC1BG047820 TRIDC1BG070100 TRIDC2AG009280 TRIDC2AG019740 TRIDC2AG025600 TRIDC2AG040690 TRIDC2AG041210 TRIDC2AG047830 TRIDC2AG054570 TRIDC2AG054580 TRIDC2AG056160 TRIDC2AG056200 TRIDC2AG057310 TRIDC2AG072390 TRIDC2BG005790 TRIDC2BG010780 TRIDC2BG023760 TRIDC2BG030040 TRIDC2BG032360 TRIDC2BG048230 TRIDC2BG050320 TRIDC2BG057250
TRIDC2BG057310 TRIDC2BG057320 TRIDC2BG057330 TRIDC2BG059110 TRIDC2BG059120 TRIDC2BG059240 TRIDC2BG060170 TRIDC2BG065360 TRIDC2BG078430 TRIDC2BG078440 TRIDC2BG084730 TRIDC3AG009470 TRIDC3AG021930 TRIDC3AG069970 TRIDC3AG070010 TRIDC3BG008250 TRIDC3BG008930 TRIDC3BG026000 TRIDC3BG079340 TRIDC4AG025320 TRIDC4AG029010 TRIDC4BG003560 TRIDC4BG019590 TRIDC4BG032180 TRIDC4BG040730
TRIDC4BG058260 TRIDC4BG063000 TRIDC4BG063080 TRIDC5AG021970 TRIDC5AG034040 TRIDC5AG070890 TRIDC5AG075450 TRIDC5BG022460 TRIDC5BG035920 TRIDC5BG075030 TRIDC6AG005350 TRIDC6AG011860 TRIDC6AG015280 TRIDC6AG023070 TRIDC6AG038860 TRIDC6BG007480 TRIDC6BG034800 TRIDC6BG042580 TRIDC6BG042850 TRIDC6BG066800 TRIDC7AG047050 TRIDC7AG058520 TRIDC7AG058580 TRIDC7AG058600 TRIDC7AG073580
TRIDC7BG009580 TRIDC7BG027970 TRIDC7BG051320
